Organism: Kutzneria buriramensis. Proteins placed by automatic annotation (unreviewed entries).

Sub-pathway: pyridoxine 5'-phosphate from D-erythrose 4-phosphate
Step 3 of 5: phosphoserine transaminase (EC 2.6.1.52). Genes: serC (BCF44_12553, A0A3E0GV04)
  4-(phosphooxy)-L-threonine + 2-oxoglutarate = (R)-3-hydroxy-2-oxo-4-phosphooxybutanoate + L-glutamate [RHEA:16573]
  O-phospho-L-serine + 2-oxoglutarate = 3-phosphooxypyruvate + L-glutamate [RHEA:14329]

Pathway: pyridoxine 5'-phosphate biosynthesis (cofactor biosynthesis) in Kutzneria buriramensis.
